FMN biosynthesis in Bacteroides reticulotermitis

Class: Cofactor biosynthesis. Proteins placed by automatic annotation (unreviewed entries).

Sub-pathway: FMN from riboflavin (ATP route)
Step 1 of 1: riboflavin kinase (EC 2.7.1.26); FAD synthase (EC 2.7.7.2). Genes: GGR06_003841 (A0A840DBJ9)
  riboflavin + ATP = FMN + ADP + H(+) [RHEA:14357]
  FMN + ATP + H(+) = FAD + diphosphate [RHEA:17237]
